CDP-diacylglycerol biosynthesis in Tessaracoccus antarcticus

Class: Phospholipid metabolism. Proteins placed by automatic annotation (unreviewed entries).

Sub-pathway: CDP-diacylglycerol from sn-glycerol 3-phosphate
Step 3 of 3: phosphatidate cytidylyltransferase (EC 2.7.7.41). Genes: EAX62_08450 (A0A3M0GF30)
  a 1,2-diacyl-sn-glycero-3-phosphate + CTP + H(+) = a CDP-1,2-diacyl-sn-glycerol + diphosphate [RHEA:16229]
